GMP biosynthesis in Chitinophaga niabensis

Class: Purine metabolism. Proteins placed by automatic annotation (unreviewed entries).

Sub-pathway: GMP from XMP (L-Gln route)
Step 1 of 1: GMP synthase (glutamine-hydrolyzing) (EC 6.3.5.2). Genes: guaA (SAMN04488055_5322, A0A1N6K8L4)
  XMP + L-glutamine + ATP + H2O = GMP + L-glutamate + AMP + diphosphate + 2 H(+) [RHEA:11680]
